# Protein translocation > nucleus > nuclear pore complex (NPC) > outer ring > scaffold nucleoporin (SEH1)

Organism: Chenopodium quinoa
Source: MapMan bin assignment (MapMan store resource 546)

Genes assigned to this bin (2):
- aur62010819-ra
- aur62019818-ra

Identifier: 23.5.1.1.7
Parent bin: Protein translocation > nucleus > nuclear pore complex (NPC) > outer ring
